MapMan bin: Cell cycle organisation > mitosis and meiosis > meiotic recombination > DNA strand exchange > RPA presynaptic filament assembly factor complex > component RPA2
Species: Brassica napus
Database: MapMan bin assignment (PLAZA 5.0)
Identifier: 13.3.5.4.4.2
Parent bin: Cell cycle organisation > mitosis and meiosis > meiotic recombination > DNA strand exchange > RPA presynaptic filament assembly factor complex

Genes assigned to this bin (3):
- A04p18810
- BNapus_Darmor_BZH_scaffold_129p00170
- C04p54120
